Menaquinone biosynthesis in Oleomonas cavernae

Class: Quinol/quinone metabolism. Proteins placed by automatic annotation (unreviewed entries).

Sub-pathway: menaquinol from 1,4-dihydroxy-2-naphthoate
Step 2 of 2: demethylmenaquinone methyltransferase (EC 2.1.1.163); 2-methoxy-6-polyprenyl-1,4-benzoquinol methylase (EC 2.1.1.201). Genes: ubiE (D3874_23220, A0A418WHK9)
  a 2-demethylmenaquinol + S-adenosyl-L-methionine = a menaquinol + S-adenosyl-L-homocysteine + H(+) [RHEA:42640]
  a 2-methoxy-6-(all-trans-polyprenyl)benzene-1,4-diol + S-adenosyl-L-methionine = a 5-methoxy-2-methyl-3-(all-trans-polyprenyl)benzene-1,4-diol + S-adenosyl-L-homocysteine + H(+) [RHEA:28286]

Not placed at a step:
Member: 1,4-dihydroxy-2-naphthoyl-CoA synthase (EC 4.1.3.36). Genes: menB (D3874_22480, A0A418WHM8)
  2-succinylbenzoyl-CoA + H(+) = 1,4-dihydroxy-2-naphthoyl-CoA + H2O [RHEA:26562]
